A KEGG organism pathway
Organism: Comamonas resistens (Prokaryotes > Bacteria > Betaproteobacteria > Comamonas)
The steps and any description are KEGG's general ones. This genome's genes are matched to them by orthology.

Reaction sequence 1 (genes listed for only part of it):
(1) L-Glutamate => 4-Aminobutanoate. Reaction R00261. No gene is listed for this step.
(2) 4-Aminobutanoate <=> Succinate semialdehyde. 4-Aminobutanoate + 2-Oxoglutarate <=> Succinate semialdehyde + L-Glutamate (R01648, EC 2.6.1.19). Catalysed by 4-aminobutyrate aminotransferase / (S)-3-amino-2-methylpropionate transaminase / 5-aminovalerate transaminase: QMY55_00750; 5-aminovalerate/4-aminobutyrate aminotransferase: gabT (QMY55_17905).
(3) Succinate semialdehyde => Succinate. Succinate semialdehyde + NAD+ + H2O <=> Succinate + NADH + H+ (R00713, EC 1.2.1.16). Catalysed by succinate-semialdehyde dehydrogenase / glutarate-semialdehyde dehydrogenase: QMY55_00340, QMY55_03200, QMY55_17895. Alternatively: Succinate semialdehyde + NADP+ + H2O <=> Succinate + NADPH + H+ (R00714, EC 1.2.1.16, 1.2.1.79). Catalysed by succinate-semialdehyde dehydrogenase / glutarate-semialdehyde dehydrogenase: QMY55_00340, QMY55_03200, QMY55_17895.

Reaction sequence 2 (genes listed for only part of it):
(1) Acetyl-CoA <=> Acetoacetyl-CoA. 2 Acetyl-CoA <=> CoA + Acetoacetyl-CoA (R00238, EC 2.3.1.9). Catalysed by acetyl-CoA C-acetyltransferase: QMY55_00075, QMY55_02610, QMY55_06835, QMY55_06865, QMY55_09120, QMY55_10410, QMY55_10600, QMY55_12065, QMY55_14350, QMY55_14800.
(2) Acetoacetyl-CoA + Acetyl-CoA => (S)-3-Hydroxy-3-methylglutaryl-CoA. Reaction R01978. No gene is listed for this step.
(3) (S)-3-Hydroxy-3-methylglutaryl-CoA => Acetoacetate + Acetyl-CoA. (S)-3-Hydroxy-3-methylglutaryl-CoA <=> Acetyl-CoA + Acetoacetate (R01360, EC 4.1.3.4). Catalysed by hydroxymethylglutaryl-CoA lyase: QMY55_02775, QMY55_08725, QMY55_09710.
(4) Acetoacetate <=> (R)-3-Hydroxybutanoate. (R)-3-Hydroxybutanoate + NAD+ <=> Acetoacetate + NADH + H+ (R01361, EC 1.1.1.30). Catalysed by 3-hydroxybutyrate dehydrogenase: QMY55_10315.
(5) From the product of step 3: Acetoacetate => Acetone. Reaction R01366. No gene is listed for this step.

Further reactions:
- Acetoacetate <=> Acetoacetyl-CoA. Succinyl-CoA + Acetoacetate <=> Succinate + Acetoacetyl-CoA (R00410, EC 2.8.3.5). Catalysed by 3-oxoacid CoA-transferase subunit A: QMY55_11250; 3-oxoacid CoA-transferase subunit B: QMY55_11255.
- Acetoacetate => Acetoacetyl-CoA. ATP + Acetoacetate + CoA <=> AMP + Diphosphate + Acetoacetyl-CoA (R01357, EC 6.2.1.16). Catalysed by acetoacetyl-CoA synthetase: QMY55_00395, QMY55_06605.
- Succinate <=> Fumarate. Quinone + Succinate <=> Hydroquinone + Fumarate (R02164, EC 1.3.5.1). Catalysed by succinate dehydrogenase flavoprotein subunit: sdhA (QMY55_16630); succinate dehydrogenase iron-sulfur subunit: QMY55_16635; succinate dehydrogenase cytochrome b subunit: sdhC (QMY55_16620); succinate dehydrogenase membrane anchor subunit: sdhD (QMY55_16625).
- (R)-Malate <=> Pyruvate. (R)-Malate + NAD+ <=> Pyruvate + CO2 + NADH + H+ (R00215, EC 1.1.1.83). Catalysed by tartrate dehydrogenase/decarboxylase / D-malate dehydrogenase: QMY55_17205.
- Pyruvate => (S)-2-Acetolactate. (S)-2-Acetolactate + CO2 <=> 2 Pyruvate (R00226, EC 2.2.1.6). Catalysed by acetolactate synthase I/II/III large subunit: QMY55_14835, QMY55_15395, QMY55_23560; acetolactate synthase I/III small subunit: ilvN (QMY55_15390).
- (R)-Acetoin <=> (R,R)-Butane-2,3-diol. (R,R)-Butane-2,3-diol + NAD+ <=> (R)-Acetoin + NADH + H+ (R02946, EC 1.1.1.4). Catalysed by (R,R)-butanediol dehydrogenase / meso-butanediol dehydrogenase / diacetyl reductase: QMY55_13045.
- Diacetyl => (R)-Acetoin. (R)-Acetoin + NAD+ <=> Diacetyl + NADH + H+ (R02855, EC 1.1.1.303). Catalysed by (R,R)-butanediol dehydrogenase / meso-butanediol dehydrogenase / diacetyl reductase: QMY55_13045.
- Butanal => Butanoyl-CoA. Butanal + CoA + NAD+ <=> Butanoyl-CoA + NADH + H+ (R01172, EC 1.2.1.10, 1.2.1.87). Catalysed by acetaldehyde/propanal dehydrogenase: QMY55_07015.
- Butanoyl-CoA => Crotonoyl-CoA. Butanoyl-CoA + FAD <=> FADH2 + Crotonoyl-CoA (R01175, EC 1.3.8.1). Catalysed by butyryl-CoA dehydrogenase: QMY55_02700.
- Crotonoyl-CoA => Butanoyl-CoA. Butanoyl-CoA + NAD+ <=> Crotonoyl-CoA + NADH + H+ (R01171, EC 1.3.1.44). Catalysed by enoyl-[acyl-carrier protein] reductase / trans-2-enoyl-CoA reductase (NAD+): QMY55_12370.
- Crotonoyl-CoA <=> (S)-3-Hydroxybutanoyl-CoA. (S)-3-Hydroxybutanoyl-CoA <=> Crotonoyl-CoA + H2O (R03026, EC 4.2.1.17). Catalysed by enoyl-CoA hydratase: QMY55_06910, QMY55_20010.
- (S)-3-Hydroxybutanoyl-CoA <=> Acetoacetyl-CoA. (S)-3-Hydroxybutanoyl-CoA + NAD+ <=> Acetoacetyl-CoA + NADH + H+ (R01975, EC 1.1.1.35). Catalysed by 3-hydroxyacyl-CoA dehydrogenase: QMY55_14355, QMY55_14805, QMY55_20670.
- (S)-3-Hydroxybutanoyl-CoA <=> Acetoacetyl-CoA. (S)-3-Hydroxybutanoyl-CoA + NADP+ <=> Acetoacetyl-CoA + NADPH + H+ (R01976, EC 1.1.1.157). Catalysed by 3-hydroxybutyryl-CoA dehydrogenase: QMY55_21340.
- (R)-3-Hydroxybutanoyl-CoA <=> Acetoacetyl-CoA. (R)-3-Hydroxybutanoyl-CoA + NADP+ <=> Acetoacetyl-CoA + NADPH + H+ (R01977, EC 1.1.1.36). Catalysed by acetoacetyl-CoA reductase: phbB (QMY55_12060).
- (R)-3-Hydroxybutanoyl-CoA <=> Poly-beta-hydroxybutyrate. n (R)-3-Hydroxybutanoyl-CoA <=> Poly-beta-hydroxybutyrate + n CoA (R04254, EC 2.3.1.304). Catalysed by poly[(R)-3-hydroxyalkanoate] polymerase subunit PhaC: QMY55_12070.
- Poly-beta-hydroxybutyrate <=> (R)-3-((R)-3-Hydroxybutanoyloxy)butanoate. Poly-beta-hydroxybutyrate + H2O <=> Poly[(R)-3-hydroxybutanoate]x + (R)-3-((R)-3-Hydroxybutanoyloxy)butanoate (R05118, EC 3.1.1.75). Catalysed by poly(3-hydroxybutyrate) depolymerase: phaZ (QMY55_11990).
- (R)-3-((R)-3-Hydroxybutanoyloxy)butanoate <=> (R)-3-Hydroxybutanoate. (R)-3-((R)-3-Hydroxybutanoyloxy)butanoate + H2O <=> 2 (R)-3-Hydroxybutanoate (R00048, EC 3.1.1.22). Catalysed by hydroxybutyrate-dimer hydrolase: QMY55_06640.
- 4-Hydroxybutanoic acid <=> Succinate semialdehyde. 4-Hydroxybutanoic acid + NAD+ <=> Succinate semialdehyde + NADH + H+ (R01644, EC 1.1.1.61). Catalysed by 4-hydroxybutyrate dehydrogenase: QMY55_08225.
- Maleic acid <=> Fumarate (R01087, EC 5.2.1.1). Catalysed by maleate isomerase: QMY55_00785, QMY55_13875.
- 2-Hydroxyglutarate <=> 2-Hydroxyglutaryl-CoA. Acetyl-CoA + 2-Hydroxyglutarate <=> Acetate + 2-Hydroxyglutaryl-CoA (R04000, EC 2.8.3.12). Catalysed by glutaconate CoA-transferase, subunit B: QMY55_06805.
- Succinyl-CoA <=> Succinate. Succinyl-CoA + Acetate <=> Acetyl-CoA + Succinate (R10343, EC 2.8.3.18). Catalysed by succinyl-CoA:acetate CoA-transferase: QMY55_00410, QMY55_01130.
- meso-2,3-Butanediol <=> (S)-Acetoin. meso-2,3-Butanediol + NAD+ <=> (S)-Acetoin + NADH + H+ (R10504, EC 1.1.1.-). Catalysed by (R,R)-butanediol dehydrogenase / meso-butanediol dehydrogenase / diacetyl reductase: QMY55_13045.

The pathway described above: Butanoate metabolism - Comamonas resistens
KEGG pathway crj00650
Class: Metabolism > Carbohydrate metabolism
